Organism: Knoellia subterranea KCTC 19937. Proteins placed by automatic annotation (unreviewed entries).

Member: assimilatory sulfite reductase (ferredoxin) (EC 1.8.7.1). Genes: N803_01655 (A0A0A0JT18)
  hydrogen sulfide + 6 oxidized [2Fe-2S]-[ferredoxin] + 3 H2O = sulfite + 6 reduced [2Fe-2S]-[ferredoxin] + 7 H(+) [RHEA:23132]

Pathway: nitrate reduction (assimilation) (nitrogen metabolism) in Knoellia subterranea KCTC 19937.
